# RNA processing > mRNA silencing > transacting siRNA pathway

Organism: Tripterygium wilfordii
Source: MapMan bin assignment (PLAZA 5.0)

RNA processing > mRNA silencing > transacting siRNA pathway > ssRNA polymerase (RDR6) (2):
- TWI18G0740
- TWI34G0044

RNA processing > mRNA silencing > transacting siRNA pathway > regulatory protein (CLSY3/4) (1):
- TWI79G1274

RNA processing > mRNA silencing > transacting siRNA pathway > DRB4-DRB7.1 dsRNA-binding regulator complex (3):
TWI79G1772, TWI34G2036, TWI18G0904

Identifier: 16.9.1
Parent bin: RNA processing > mRNA silencing
Child terms with annotated genes: RNA processing > mRNA silencing > transacting siRNA pathway > ssRNA polymerase (RDR6) (2); RNA processing > mRNA silencing > transacting siRNA pathway > regulatory protein (CLSY3/4) (1); RNA processing > mRNA silencing > transacting siRNA pathway > DRB4-DRB7.1 dsRNA-binding regulator complex (3)
